Lipoprotein biosynthesis (signal peptide cleavage) in Vibrio albus

Class: Protein modification. Proteins placed by automatic annotation (unreviewed entries).

Other members. Genes: lspA (DI392_16975, A0A2U3B5J1), lspA (DI392_13335, A0A2U3B7Q2)
